A KEGG organism pathway
Organism: Leclercia adecarboxylata (Prokaryotes > Bacteria > Enterobacteria > Leclercia)
Genes are placed on KEGG's reference pathway by orthology. The organism may not use every step.

[Reaction sequence 1]
1) L-Arginine => N2-Succinyl-L-arginine. Succinyl-CoA + L-Arginine <=> CoA + N2-Succinyl-L-arginine (R00832, EC 2.3.1.109). Catalysed by arginine N-succinyltransferase: APT61_13175.
2) N2-Succinyl-L-arginine => N2-Succinyl-L-ornithine. N2-Succinyl-L-arginine + 2 H2O <=> N2-Succinyl-L-ornithine + CO2 + 2 Ammonia (R04189, EC 3.5.3.23). Catalysed by succinylarginine dihydrolase: APT61_13165.
3) N2-Succinyl-L-ornithine => N-Succinyl-L-glutamate 5-semialdehyde. N2-Succinyl-L-ornithine + 2-Oxoglutarate <=> N-Succinyl-L-glutamate 5-semialdehyde + L-Glutamate (R04217, EC 2.6.1.81). Catalysed by succinylornithine aminotransferase: APT61_13180.
4) N-Succinyl-L-glutamate 5-semialdehyde => N-Succinyl-L-glutamate. N-Succinyl-L-glutamate 5-semialdehyde + NAD+ + H2O <=> N-Succinyl-L-glutamate + NADH + H+ (R05049, EC 1.2.1.71). Catalysed by succinylglutamic semialdehyde dehydrogenase: astD (APT61_13170).
5) N-Succinyl-L-glutamate => L-Glutamate. N-Succinyl-L-glutamate + H2O <=> L-Glutamate + Succinate (R00411, EC 3.5.1.96). Catalysed by succinylglutamate desuccinylase: APT61_13160.

[Reaction sequence 2]
1) L-Arginine => Agmatine. L-Arginine <=> Agmatine + CO2 (R00566, EC 4.1.1.19). Catalysed by arginine decarboxylase: APT61_04030.
2) Agmatine => Putrescine. Agmatine + H2O <=> Putrescine + Urea (R01157, EC 3.5.3.11). Catalysed by agmatinase: APT61_04035.
3) New starting compound: S-Adenosyl-L-methionine => S-Adenosylmethioninamine. S-Adenosyl-L-methionine + H+ <=> S-Adenosylmethioninamine + CO2 (R00178, EC 4.1.1.50). Catalysed by S-adenosylmethionine decarboxylase: APT61_18455.
4) S-Adenosylmethioninamine + Putrescine => Spermidine. S-Adenosylmethioninamine + Putrescine <=> 5'-Methylthioadenosine + Spermidine (R01920, EC 2.5.1.16). Catalysed by spermidine synthase: APT61_18450.

[Reaction sequence 3]
1) L-Glutamate => L-Glutamyl 5-phosphate. ATP + L-Glutamate <=> ADP + L-Glutamyl 5-phosphate (R00239, EC 2.7.2.11). Catalysed by glutamate 5-kinase: APT61_17920.
2) L-Glutamyl 5-phosphate => L-Glutamate 5-semialdehyde. L-Glutamate 5-semialdehyde + Orthophosphate + NADP+ <=> L-Glutamyl 5-phosphate + NADPH + H+ (R03313, EC 1.2.1.41). Catalysed by glutamate-5-semialdehyde dehydrogenase: APT61_17915.
3) L-Glutamate 5-semialdehyde <=> (S)-1-Pyrroline-5-carboxylate. L-Glutamate 5-semialdehyde <=> (S)-1-Pyrroline-5-carboxylate + H2O (R03314). Non-enzymatic.
4) (S)-1-Pyrroline-5-carboxylate <=> L-Proline. L-Proline + NADP+ <=> (S)-1-Pyrroline-5-carboxylate + NADPH + H+ (R01251, EC 1.5.1.2). Catalysed by pyrroline-5-carboxylate reductase: APT61_17565.

[Reaction sequence 4]
1) L-Proline => (S)-1-Pyrroline-5-carboxylate. L-Proline + Quinone <=> (S)-1-Pyrroline-5-carboxylate + Hydroquinone (R01253, EC 1.5.5.2). Catalysed by RHH-type transcriptional regulator, proline utilization regulon repressor / proline dehydrogenase / delta 1-pyrroline-5-carboxylate dehydrogenase: putA (APT61_14370).
2) (S)-1-Pyrroline-5-carboxylate <=> L-Glutamate 5-semialdehyde. L-Glutamate 5-semialdehyde <=> (S)-1-Pyrroline-5-carboxylate + H2O (R03314). Non-enzymatic.
3) L-Glutamate 5-semialdehyde => L-Glutamate. L-Glutamate 5-semialdehyde + NADP+ + H2O <=> L-Glutamate + NADPH + H+ (R13148, EC 1.2.1.88). Catalysed by RHH-type transcriptional regulator, proline utilization regulon repressor / proline dehydrogenase / delta 1-pyrroline-5-carboxylate dehydrogenase: putA.

[Further reactions]
- N4-Acetylaminobutanal => 4-Acetamidobutanoate. N4-Acetylaminobutanal + NAD+ + H2O <=> 4-Acetamidobutanoate + NADH + H+ (R05050, EC 1.2.1.3). Catalysed by aldehyde dehydrogenase (NAD+): APT61_19590.
- gamma-Glutamyl-gamma-aminobutyraldehyde => 4-(L-gamma-Glutamylamino)butanoate. gamma-Glutamyl-gamma-aminobutyraldehyde + NAD+ + H2O <=> 4-(L-gamma-Glutamylamino)butanoate + NADH + H+ (R07417, EC 1.2.1.99). Catalysed by 4-(gamma-glutamylamino)butanal dehydrogenase: APT61_17805.
- gamma-Glutamyl-gamma-aminobutyraldehyde => 4-(L-gamma-Glutamylamino)butanoate. gamma-Glutamyl-gamma-aminobutyraldehyde + NADP+ + H2O <=> 4-(L-gamma-Glutamylamino)butanoate + NADPH + H+ (R07418, EC 1.2.1.99). Catalysed by 4-(gamma-glutamylamino)butanal dehydrogenase: APT61_17805.
- (S)-1-Pyrroline-5-carboxylate <=> L-Proline. L-Proline + NAD+ <=> (S)-1-Pyrroline-5-carboxylate + NADH + H+ (R01248, EC 1.5.1.2). Catalysed by pyrroline-5-carboxylate reductase: APT61_17565.
- L-Ornithine => Putrescine. L-Ornithine <=> Putrescine + CO2 (R00670, EC 4.1.1.17). Catalysed by ornithine decarboxylase: APT61_03910.
- 4-Guanidinobutanamide => 4-Guanidinobutanoate. 4-Guanidinobutanamide + H2O <=> 4-Guanidinobutanoate + Ammonia (R03180, EC 3.5.1.4). Catalysed by amidase: APT61_08995, APT61_12770.
- 4-Aminobutyraldehyde => 4-Aminobutanoate. 4-Aminobutyraldehyde + NADP+ + H2O <=> 4-Aminobutanoate + NADPH + H+ (R01986, EC 1.2.1.3). Catalysed by aldehyde dehydrogenase (NAD+): APT61_19590.
- 4-Aminobutyraldehyde => 4-Aminobutanoate. 4-Aminobutyraldehyde + NAD+ + H2O <=> 4-Aminobutanoate + NADH + H+ (R02549, EC 1.2.1.19, 1.2.1.3). Catalysed by aldehyde dehydrogenase (NAD+): APT61_19590; aminobutyraldehyde dehydrogenase: APT61_10690, APT61_19745.
- Putrescine => 4-Aminobutyraldehyde. Putrescine + 2-Oxoglutarate <=> 4-Aminobutyraldehyde + L-Glutamate (R01155, EC 2.6.1.82). Catalysed by putrescine aminotransferase: APT61_03145.
- Creatinine => N-Methylhydantoin. Creatinine + H2O <=> N-Methylhydantoin + Ammonia (R02922, EC 3.5.4.21). Catalysed by cytosine/creatinine deaminase: APT61_01860.
- L-Glutamate 5-semialdehyde => L-Glutamate. L-Glutamate 5-semialdehyde + NAD+ + H2O <=> L-Glutamate + NADH + H+ (R00245, EC 1.2.1.88). Catalysed by RHH-type transcriptional regulator, proline utilization regulon repressor / proline dehydrogenase / delta 1-pyrroline-5-carboxylate dehydrogenase: putA.
- (S)-1-Pyrroline-5-carboxylate => L-Glutamate. (S)-1-Pyrroline-5-carboxylate + NAD+ + 2 H2O <=> L-Glutamate + NADH + H+ (R00707, EC 1.2.1.88). Catalysed by RHH-type transcriptional regulator, proline utilization regulon repressor / proline dehydrogenase / delta 1-pyrroline-5-carboxylate dehydrogenase: putA.
- L-1-Pyrroline-3-hydroxy-5-carboxylate => Hydroxyproline. Hydroxyproline + NAD+ <=> L-1-Pyrroline-3-hydroxy-5-carboxylate + NADH + H+ (R03291, EC 1.5.1.2). Catalysed by pyrroline-5-carboxylate reductase: APT61_17565.
- L-1-Pyrroline-3-hydroxy-5-carboxylate => Hydroxyproline. Hydroxyproline + NADP+ <=> L-1-Pyrroline-3-hydroxy-5-carboxylate + NADPH + H+ (R03293, EC 1.5.1.2). Catalysed by pyrroline-5-carboxylate reductase: APT61_17565.
- L-4-Hydroxyglutamate semialdehyde => L-erythro-4-Hydroxyglutamate. L-erythro-4-Hydroxyglutamate + NADH + H+ <=> L-4-Hydroxyglutamate semialdehyde + NAD+ + H2O (R05051, EC 1.2.1.88). Catalysed by RHH-type transcriptional regulator, proline utilization regulon repressor / proline dehydrogenase / delta 1-pyrroline-5-carboxylate dehydrogenase: putA.
- L-erythro-4-Hydroxyglutamate => (4R)-4-Hydroxy-2-oxoglutarate. L-erythro-4-Hydroxyglutamate + 2-Oxoglutarate <=> (4R)-4-Hydroxy-2-oxoglutarate + L-Glutamate (R05052, EC 2.6.1.1). Catalysed by aspartate aminotransferase: APT61_14875.
- L-1-Pyrroline-3-hydroxy-5-carboxylate => L-erythro-4-Hydroxyglutamate. L-1-Pyrroline-3-hydroxy-5-carboxylate + NAD+ + 2 H2O <=> L-erythro-4-Hydroxyglutamate + NADH + H+ (R04444, EC 1.2.1.88). Catalysed by RHH-type transcriptional regulator, proline utilization regulon repressor / proline dehydrogenase / delta 1-pyrroline-5-carboxylate dehydrogenase: putA.
- L-1-Pyrroline-3-hydroxy-5-carboxylate => L-erythro-4-Hydroxyglutamate. L-1-Pyrroline-3-hydroxy-5-carboxylate + NADP+ + 2 H2O <=> L-erythro-4-Hydroxyglutamate + NADPH + H+ (R04445, EC 1.2.1.88). Catalysed by RHH-type transcriptional regulator, proline utilization regulon repressor / proline dehydrogenase / delta 1-pyrroline-5-carboxylate dehydrogenase: putA.

[Compounds on the reference map, across all species]
Peptide; S-Adenosyl-L-methionine; Pyruvate; L-Glutamate; Glyoxylate; L-Arginine; L-Ornithine; Urea; Putrescine; L-Proline; Agmatine; Sarcosine; p-Coumaroyl-CoA; Creatine; Spermidine; 4-Aminobutanoate; Feruloyl-CoA; 5-Aminopentanoate; N-Carbamoylputrescine; L-Aspartate 4-semialdehyde; Nitric oxide; 4-Aminobutyraldehyde; Guanidinoacetate; Spermine; D-Proline; Creatinine; Homocarnosine; 1,3-Diaminopropane; 4-Guanidinobutanoate; N-Carbamoylsarcosine; 5-Amino-2-oxopentanoic acid; S-Adenosylmethioninamine; Hydroxyproline; L-Glutamate 5-semialdehyde; N-Acetyl-L-glutamate 5-semialdehyde; Nopaline; Phosphocreatine; N-Methylhydantoin; 4-Guanidinobutanal; N-Acetylputrescine; 4-Acetamidobutanoate; 4-Guanidinobutanamide; Phosphoguanidinoacetate; L-Glutamyl 5-phosphate; N2-Succinyl-L-arginine; Norspermidine; N2-Succinyl-L-ornithine; 1-Pyrroline-2-carboxylate; 5-Guanidino-2-oxopentanoate; (S)-1-Pyrroline-5-carboxylate; Octopine; L-1-Pyrroline-3-hydroxy-5-carboxylate; trans-3-Hydroxy-L-proline; N-Succinyl-L-glutamate; N-Succinyl-L-glutamate 5-semialdehyde; N(omega)-Hydroxyarginine; N4-Acetylaminobutanal; L-4-Hydroxyglutamate semialdehyde; L-Arginine phosphate; (4R)-4-Hydroxy-2-oxoglutarate; L-erythro-4-Hydroxyglutamate; Feruloylputrescine; gamma-L-Glutamylputrescine; gamma-Glutamyl-gamma-aminobutyraldehyde; 4-(L-gamma-Glutamylamino)butanoate; Carboxyspermidine; Carboxynorspermidine; p-Coumaroylputrescine; cis-3-Hydroxy-L-proline

Name of this pathway: Arginine and proline metabolism - Leclercia adecarboxylata
KEGG pathway lax00330
Class: Metabolism > Amino acid metabolism

[Modules complete in this genome]
- Polyamine biosynthesis, arginine => agmatine => putrescine => spermidine (M00133)
- Proline biosynthesis, glutamate => proline (M00015)
- Arginine succinyltransferase pathway, arginine => glutamate (M00879)
- Proline degradation, proline => glutamate (M00970)

[Related pathways]
- Citrate cycle (TCA cycle); Arginine biosynthesis; Alanine, aspartate and glutamate metabolism; Glycine, serine and threonine metabolism; Cysteine and methionine metabolism; Lysine degradation; beta-Alanine metabolism; D-Amino acid metabolism; Glutathione metabolism; Glyoxylate and dicarboxylate metabolism; Butanoate metabolism; Pantothenate and CoA biosynthesis
